One subsystem of EMBL GEMs Myroides guanonis DSM 26542, a genome-scale metabolic model of Myroides guanonis DSM 26542: 28 reactions and 21 genes.
The model file names no subsystems; reactions are grouped by the subsystem or pathway that their identifiers have in BiGG, VMH, KEGG or MetaCyc, so a group may be only a fragment of its pathway.

1. Acetaldehyde reversible transport
   Acetaldehyde [extracellular space] <=> Acetaldehyde [cytosol]
   Genes: none (spontaneous)

2. 2 oxoglutarate reversible transport via symport
   2-Oxoglutarate [extracellular space] + H+ [extracellular space] <=> 2-Oxoglutarate [cytosol] + H+ [cytosol]
   Genes: WP_090678335.1

3. L alanine reversible transport via proton symport
   L-Alanine [extracellular space] + H+ [extracellular space] <=> L-Alanine [cytosol] + H+ [cytosol]
   Genes: WP_090679824.1

4. D arabinose reversible transport
   D Arabinose [extracellular space] <=> D Arabinose [cytosol]

5. CO2 transporter via diffusion
   CO2 [extracellular space] <=> CO2 [cytosol]
   Genes: none (spontaneous)

6. Deoxyadenosine transport in via proton symport
   Deoxyadenosine [extracellular space] + H+ [extracellular space] => Deoxyadenosine [cytosol] + H+ [cytosol]
   Genes: WP_090678748.1

7. Deoxycytidine transport in via proton symport
   Deoxycytidine [extracellular space] + H+ [extracellular space] => Deoxycytidine [cytosol] + H+ [cytosol]
   Genes: WP_090678748.1

8. Deoxyguanosine transport in via proton symport
   Deoxyguanosine [extracellular space] + H+ [extracellular space] => Deoxyguanosine [cytosol] + H+ [cytosol]
   Genes: WP_090678748.1

9. Deoxyinosine transport in via proton symport
   Deoxyinosine [extracellular space] + H+ [extracellular space] => Deoxyinosine [cytosol] + H+ [cytosol]
   Genes: WP_090678748.1

10. Deoxyuridine transport in via proton symport
   Deoxyuridine [extracellular space] + H+ [extracellular space] => Deoxyuridine [cytosol] + H+ [cytosol]
   Genes: WP_090678748.1

11. D-glucose transport in via proton symport
   D-Glucose [extracellular space] + H+ [extracellular space] => D-Glucose [cytosol] + H+ [cytosol]
   Genes: WP_090678946.1

12. Glyceraldehyde facilitated diffusion
   D-Glyceraldehyde [extracellular space] <=> D-Glyceraldehyde [cytosol]

13. Guanosine transport in via proton symport
   Guanosine [extracellular space] + H+ [extracellular space] => Guanosine [cytosol] + H+ [cytosol]
   Genes: WP_090678748.1

14. H2O transport via diffusion
   H2O [extracellular space] <=> H2O [cytosol]
   Genes: none (spontaneous)

15. H2St
   Hydrogen sulfide [extracellular space] <=> Hydrogen sulfide [cytosol]
   Genes: none (spontaneous)

16. Potassium reversible transport  via proton symport
   H+ [extracellular space] + Potassium [extracellular space] => H+ [cytosol] + Potassium [cytosol]
   Genes: WP_090678293.1

17. Sodium proton antiporter  HNA is 11
   Sodium [cytosol] + H+ [extracellular space] => H+ [cytosol] + Sodium [extracellular space]
   Genes: WP_090677417.1 or WP_090677691.1 or WP_090677835.1 or WP_090677836.1 or WP_090677837.1 or WP_090677838.1 or WP_090677839.1 or WP_090677840.1 or WP_090677841.1 or WP_090680053.1 or WP_090680761.1

18. Ammonia reversible transport
   Ammonium [extracellular space] <=> Ammonium [cytosol]
   Genes: none (spontaneous)

19. NMN permease
   NMN [extracellular space] => NMN [cytosol]
   Genes: WP_090679919.1

20. NO transport (diffusion)
   Nitric oxide [extracellular space] <=> Nitric oxide [cytosol]

21. O2 transport  diffusion
   O2 [extracellular space] <=> O2 [cytosol]
   Genes: none (spontaneous)

22. Phosphate reversible transport via symport
   H+ [extracellular space] + Phosphate [extracellular space] <=> H+ [cytosol] + Phosphate [cytosol]
   Genes: WP_090679384.1

23. Na+/Proline-L symporter
   Sodium [extracellular space] + L-Proline [extracellular space] => Sodium [cytosol] + L-Proline [cytosol]
   Genes: WP_090679517.1

24. Pyridoxine transport via diffusion
   Pyridoxine [extracellular space] <=> Pyridoxine [cytosol]

25. Spermidine transport out via proton antiport
   Spermidine [cytosol] + H+ [extracellular space] => H+ [cytosol] + Spermidine [extracellular space]
   Genes: WP_090680291.1

26. Succinate transport via proton symport
   H+ [extracellular space] + Succinate [extracellular space] <=> H+ [cytosol] + Succinate [cytosol]
   Genes: WP_090678019.1 or WP_090678335.1

27. Uridine transport in via proton symport
   H+ [extracellular space] + Uridine [extracellular space] => H+ [cytosol] + Uridine [cytosol]
   Genes: WP_090678748.1

28. Xanthosine transport in via proton symport
   H+ [extracellular space] + Xanthosine [extracellular space] <=> H+ [cytosol] + Xanthosine [cytosol]
   Genes: WP_090678748.1

Genes: WP_090678335.1, WP_090679824.1, WP_090678748.1, WP_090678946.1, WP_090678293.1, WP_090677417.1, WP_090677691.1, WP_090677835.1, WP_090677836.1, WP_090677837.1, WP_090677838.1, WP_090677839.1, WP_090677840.1, WP_090677841.1, WP_090680053.1, WP_090680761.1, WP_090679919.1, WP_090679384.1, WP_090679517.1, WP_090680291.1, WP_090678019.1

Subsystem: Transport, extracellular